Fatty acid synthesis in Paeniclostridium sordellii UMC4401
Subsystem of AGORA2 Paeniclostridium sordellii UMC4401, a genome-scale metabolic model of Paeniclostridium sordellii UMC4401, version 2.01. It holds 81 reactions and 8 genes.
Reactions are grouped by the subsystem they have in other AGORA2 strains.

- H+ + Malonyl-[acyl-carrier protein] + Octanoyl-ACP (n-C8:0ACP) => 3-Oxodecanoyl-[acyl-carrier protein] + acyl carrier protein + CO2 in the cytoplasm. 3-oxoacyl-[acyl-carrier-protein] synthase (n-C10:0) (EC 2.3.1.41), encoded by Paeniclostridium_sordellii_UMC4401__.RAST.CDS.2405 and Paeniclostridium_sordellii_UMC4401__.RAST.CDS.2400. MetaNetX MNXR81380.
- 3-Oxodecanoyl-[acyl-carrier protein] + H+ + NADPH <=> (R)-3-Hydroxydecanoyl-[acyl-carrier protein] + NADP+ in the cytoplasm. 3-oxoacyl-[acyl-carrier-protein] reductase (n-C10:0) (EC 1.1.1.100), encoded by Paeniclostridium_sordellii_UMC4401__.RAST.CDS.2402 or Paeniclostridium_sordellii_UMC4401__.RAST.CDS.591 or Paeniclostridium_sordellii_UMC4401__.RAST.CDS.1734 or Paeniclostridium_sordellii_UMC4401__.RAST.CDS.1612 or Paeniclostridium_sordellii_UMC4401__.RAST.CDS.1657 or Paeniclostridium_sordellii_UMC4401__.RAST.CDS.1817. MetaNetX MNXR68183.
- 10-methyl-undecanoyl-ACP + H+ + Malonyl-[acyl-carrier protein] => 12-methyl-3-oxo-tridecanoyl-ACP + acyl carrier protein + CO2 in the cytoplasm. 10-methyl-undecanoyl-ACPmalonyl-[acyl-carrier-protein] C-acyltransferase (decarboxylating) (EC 2.3.1.41), encoded by Paeniclostridium_sordellii_UMC4401__.RAST.CDS.2400 and Paeniclostridium_sordellii_UMC4401__.RAST.CDS.2405. MetaNetX MNXR47572.
- 12-methyl-3-oxo-tridecanoyl-ACP + H+ + NADPH <=> 12-methyl-3-hydroxy-tridecanoyl-ACP + NADP+ in the cytoplasm. 12-methyl-3-oxo-tridecanoyl-ACPNADP+ oxidoreductase (EC 1.1.1.100), encoded by Paeniclostridium_sordellii_UMC4401__.RAST.CDS.1657 or Paeniclostridium_sordellii_UMC4401__.RAST.CDS.1817 or Paeniclostridium_sordellii_UMC4401__.RAST.CDS.1734 or Paeniclostridium_sordellii_UMC4401__.RAST.CDS.1612 or Paeniclostridium_sordellii_UMC4401__.RAST.CDS.591 or Paeniclostridium_sordellii_UMC4401__.RAST.CDS.2402. MetaNetX MNXR27700.
- Decanoyl-ACP (n-C10:0ACP) + H+ + Malonyl-[acyl-carrier protein] => 3-Oxododecanoyl-[acyl-carrier protein] + acyl carrier protein + CO2 in the cytoplasm. 3-oxoacyl-[acyl-carrier-protein] synthase (n-C12:0) (EC 2.3.1.41), encoded by Paeniclostridium_sordellii_UMC4401__.RAST.CDS.2400 and Paeniclostridium_sordellii_UMC4401__.RAST.CDS.2405. MetaNetX MNXR81381.
- 3-Oxododecanoyl-[acyl-carrier protein] + H+ + NADPH <=> (R)-3-Hydroxydodecanoyl-[acyl-carrier protein] + NADP+ in the cytoplasm. 3-oxoacyl-[acyl-carrier-protein] reductase (n-C12:0) (EC 1.1.1.100), encoded by Paeniclostridium_sordellii_UMC4401__.RAST.CDS.591 or Paeniclostridium_sordellii_UMC4401__.RAST.CDS.1734 or Paeniclostridium_sordellii_UMC4401__.RAST.CDS.1612 or Paeniclostridium_sordellii_UMC4401__.RAST.CDS.1817 or Paeniclostridium_sordellii_UMC4401__.RAST.CDS.1657 or Paeniclostridium_sordellii_UMC4401__.RAST.CDS.2402. MetaNetX MNXR68184.
- 12-methyl-tridecanoyl-ACP + H+ + Malonyl-[acyl-carrier protein] => 14-methyl-3-oxo-pentadecanoyl-ACP + acyl carrier protein + CO2 in the cytoplasm. 12-methyl-tridecanoyl-ACPmalonyl-[acyl-carrier-protein] C-acyltransferase (decarboxylating) (EC 2.3.1.41), encoded by Paeniclostridium_sordellii_UMC4401__.RAST.CDS.2405 and Paeniclostridium_sordellii_UMC4401__.RAST.CDS.2400. MetaNetX MNXR47573.
- 14-methyl-3-oxo-pentadecanoyl-ACP + H+ + NADPH <=> 14-methyl-3-hydroxy-pentadecanoyl-ACP + NADP+ in the cytoplasm. 14-methyl-3-oxo-pentadecanoyl-ACPNADP+ oxidoreductase (EC 1.1.1.100), encoded by Paeniclostridium_sordellii_UMC4401__.RAST.CDS.2402 or Paeniclostridium_sordellii_UMC4401__.RAST.CDS.1817 or Paeniclostridium_sordellii_UMC4401__.RAST.CDS.1657 or Paeniclostridium_sordellii_UMC4401__.RAST.CDS.1612 or Paeniclostridium_sordellii_UMC4401__.RAST.CDS.1734 or Paeniclostridium_sordellii_UMC4401__.RAST.CDS.591. MetaNetX MNXR27704.
- Dodecanoyl-ACP (n-C12:0ACP) + H+ + Malonyl-[acyl-carrier protein] => 3-Oxotetradecanoyl-[acyl-carrier protein] + acyl carrier protein + CO2 in the cytoplasm. 3-oxoacyl-[acyl-carrier-protein] synthase (n-C14:0) (EC 2.3.1.41), encoded by Paeniclostridium_sordellii_UMC4401__.RAST.CDS.2405 and Paeniclostridium_sordellii_UMC4401__.RAST.CDS.2400. MetaNetX MNXR81382.
- 3-Oxotetradecanoyl-[acyl-carrier protein] + H+ + NADPH <=> (R)-3-Hydroxytetradecanoyl-[acyl-carrier protein] + NADP+ in the cytoplasm. 3-oxoacyl-[acyl-carrier-protein] reductase (n-C14:0) (EC 1.1.1.100), encoded by Paeniclostridium_sordellii_UMC4401__.RAST.CDS.1612 or Paeniclostridium_sordellii_UMC4401__.RAST.CDS.1734 or Paeniclostridium_sordellii_UMC4401__.RAST.CDS.591 or Paeniclostridium_sordellii_UMC4401__.RAST.CDS.1657 or Paeniclostridium_sordellii_UMC4401__.RAST.CDS.1817 or Paeniclostridium_sordellii_UMC4401__.RAST.CDS.2402. MetaNetX MNXR68185.
- H+ + Malonyl-[acyl-carrier protein] + Myristoyl-ACP (n-C14:0ACP) => 3-Oxohexadecanoyl-[acyl-carrier protein] + acyl carrier protein + CO2 in the cytoplasm. 3-oxoacyl-[acyl-carrier-protein] synthase (n-C16:0) (EC 2.3.1.41), encoded by Paeniclostridium_sordellii_UMC4401__.RAST.CDS.2400 and Paeniclostridium_sordellii_UMC4401__.RAST.CDS.2405. MetaNetX MNXR81383.
- 3-Oxohexadecanoyl-[acyl-carrier protein] + H+ + NADPH <=> R-3-hydroxypalmitoyl-[acyl-carrier protein] + NADP+ in the cytoplasm. 3-oxoacyl-[acyl-carrier-protein] reductase (n-C16:0) (EC 1.1.1.100), encoded by Paeniclostridium_sordellii_UMC4401__.RAST.CDS.2402 or Paeniclostridium_sordellii_UMC4401__.RAST.CDS.1817 or Paeniclostridium_sordellii_UMC4401__.RAST.CDS.1657 or Paeniclostridium_sordellii_UMC4401__.RAST.CDS.1734 or Paeniclostridium_sordellii_UMC4401__.RAST.CDS.1612 or Paeniclostridium_sordellii_UMC4401__.RAST.CDS.591. MetaNetX MNXR68186.
- H+ + Malonyl-[acyl-carrier protein] + Palmitoyl-ACP (n-C16:0ACP) => 3-Oxooctadecanoyl-[acyl-carrier protein] + acyl carrier protein + CO2 in the cytoplasm. 3-oxoacyl-[acyl-carrier-protein] synthase (n-C18:0) (EC 2.3.1.41), encoded by Paeniclostridium_sordellii_UMC4401__.RAST.CDS.2405 and Paeniclostridium_sordellii_UMC4401__.RAST.CDS.2400. MetaNetX MNXR79893.
- 3-Oxooctadecanoyl-[acyl-carrier protein] + H+ + NADPH <=> (R)-3-Hydroxyoctadecanoyl-[acyl-carrier protein] + NADP+ in the cytoplasm. 3-oxoacyl-[acyl-carrier-protein] reductase (n-C18:0) (EC 1.1.1.100), encoded by Paeniclostridium_sordellii_UMC4401__.RAST.CDS.2402 or Paeniclostridium_sordellii_UMC4401__.RAST.CDS.1734 or Paeniclostridium_sordellii_UMC4401__.RAST.CDS.1612 or Paeniclostridium_sordellii_UMC4401__.RAST.CDS.591 or Paeniclostridium_sordellii_UMC4401__.RAST.CDS.1657 or Paeniclostridium_sordellii_UMC4401__.RAST.CDS.1817. MetaNetX MNXR27735.
- 2-methylpropionyl-ACP,isobutyryl-ACP + H+ + Malonyl-[acyl-carrier protein] => 4-methyl-3-oxo-pentanoyl-ACP + acyl carrier protein + CO2 in the cytoplasm. 2-methylpropionyl-ACPmalonyl-[acyl-carrier-protein] C-acyltransferase (decarboxylating) (EC 2.3.1.41), encoded by Paeniclostridium_sordellii_UMC4401__.RAST.CDS.2405 and Paeniclostridium_sordellii_UMC4401__.RAST.CDS.2400. MetaNetX MNXR47568.
- 4-methyl-3-oxo-pentanoyl-ACP + H+ + NADPH <=> 4-methyl-3-hydroxy-pentanoyl-ACP + NADP+ in the cytoplasm. 4-methyl-3-oxo-pentanoyl-ACPNADP+ oxidoreductase (EC 1.1.1.100), encoded by Paeniclostridium_sordellii_UMC4401__.RAST.CDS.2402 or Paeniclostridium_sordellii_UMC4401__.RAST.CDS.1817 or Paeniclostridium_sordellii_UMC4401__.RAST.CDS.1657 or Paeniclostridium_sordellii_UMC4401__.RAST.CDS.1612 or Paeniclostridium_sordellii_UMC4401__.RAST.CDS.1734 or Paeniclostridium_sordellii_UMC4401__.RAST.CDS.591. MetaNetX MNXR27684.
- 3-methylbutanoyl-ACP,isovaleryl-ACP + H+ + Malonyl-[acyl-carrier protein] => 5-methyl-3-oxo-hexanoyl-ACP + acyl carrier protein + CO2 in the cytoplasm. 3-methylbutanoyl-ACPmalonyl-[acyl-carrier-protein] C-acyltransferase (decarboxylating) (EC 2.3.1.41), encoded by Paeniclostridium_sordellii_UMC4401__.RAST.CDS.2405 and Paeniclostridium_sordellii_UMC4401__.RAST.CDS.2400. MetaNetX MNXR47561.
- 5-methyl-3-oxo-hexanoyl-ACP + H+ + NADPH <=> 5-methyl-3-hydroxy-hexanoyl-ACP + NADP+ in the cytoplasm. 5-methyl-3-oxo-hexanoyl-ACPNADP+ oxidoreductase (EC 1.1.1.100), encoded by Paeniclostridium_sordellii_UMC4401__.RAST.CDS.2402 or Paeniclostridium_sordellii_UMC4401__.RAST.CDS.1657 or Paeniclostridium_sordellii_UMC4401__.RAST.CDS.1817 or Paeniclostridium_sordellii_UMC4401__.RAST.CDS.1734 or Paeniclostridium_sordellii_UMC4401__.RAST.CDS.1612 or Paeniclostridium_sordellii_UMC4401__.RAST.CDS.591. MetaNetX MNXR27659.
- 5-methyl-3-hydroxy-hexanoyl-ACP => 5-methyl-trans-hex-2-enoyl-ACP + H2O in the cytoplasm. 5-methyl-3-hydroxy-hexanoyl-ACP hydro-lyase (EC 4.2.1.59), no gene assigned. MetaNetX MNXR27660.
- 5-methyl-trans-hex-2-enoyl-ACP + H+ + NADPH => 5-methyl-hexanoyl-ACP + NADP+ in the cytoplasm. 5mthex2eACP[c][e]:nad[c]P+ oxidoreductase (A-specific) (EC 1.3.1.10), no gene assigned. MetaNetX MNXR27661.
- 5-methyl-hexanoyl-ACP + H+ + Malonyl-[acyl-carrier protein] => 7-methyl-3-oxo-octanoyl-ACP + acyl carrier protein + CO2 in the cytoplasm. 5-methyl-hexanoyl-ACPmalonyl-[acyl-carrier-protein] C-acyltransferase (decarboxylating) (EC 2.3.1.41), encoded by Paeniclostridium_sordellii_UMC4401__.RAST.CDS.2405 and Paeniclostridium_sordellii_UMC4401__.RAST.CDS.2400. MetaNetX MNXR47562.
- 7-methyl-3-oxo-octanoyl-ACP + H+ + NADPH <=> 7-methyl-3-hydroxy-octanoyl-ACP + NADP+ in the cytoplasm. 7-methyl-3-oxo-octanoyl-ACPNADP+ oxidoreductase (EC 1.1.1.100), encoded by Paeniclostridium_sordellii_UMC4401__.RAST.CDS.1657 or Paeniclostridium_sordellii_UMC4401__.RAST.CDS.1817 or Paeniclostridium_sordellii_UMC4401__.RAST.CDS.1612 or Paeniclostridium_sordellii_UMC4401__.RAST.CDS.1734 or Paeniclostridium_sordellii_UMC4401__.RAST.CDS.591 or Paeniclostridium_sordellii_UMC4401__.RAST.CDS.2402. MetaNetX MNXR27663.
- 7-methyl-3-hydroxy-octanoyl-ACP => 7-methyl-trans-oct-2-enoyl-ACP + H2O in the cytoplasm. 7-methyl-3-hydroxy-octanoyl-ACP hydro-lyase (EC 4.2.1.59), no gene assigned. MetaNetX MNXR27664.
- 7-methyl-trans-oct-2-enoyl-ACP + H+ + NADPH => 7-methyl-octanoyl-ACP + NADP+ in the cytoplasm. 7mtoct2eACP[c][e]:nad[c]P+ oxidoreductase (A-specific) (EC 1.3.1.10), no gene assigned. MetaNetX MNXR27665.
- 7-methyl-octanoyl-ACP + H+ + Malonyl-[acyl-carrier protein] => 9-methyl-3-oxo-decanoyl-ACP + acyl carrier protein + CO2 in the cytoplasm. 7-methyl-octanoyl-ACPmalonyl-[acyl-carrier-protein] C-acyltransferase (decarboxylating) (EC 2.3.1.41), encoded by Paeniclostridium_sordellii_UMC4401__.RAST.CDS.2405 and Paeniclostridium_sordellii_UMC4401__.RAST.CDS.2400. MetaNetX MNXR47563.
- 9-methyl-3-oxo-decanoyl-ACP + H+ + NADPH <=> 9-methyl-3-hydroxy-decanoyl-ACP + NADP+ in the cytoplasm. 9-methyl-3-oxo-decanoyl-ACPNADP+ oxidoreductase (EC 1.1.1.100), encoded by Paeniclostridium_sordellii_UMC4401__.RAST.CDS.2402 or Paeniclostridium_sordellii_UMC4401__.RAST.CDS.1817 or Paeniclostridium_sordellii_UMC4401__.RAST.CDS.1657 or Paeniclostridium_sordellii_UMC4401__.RAST.CDS.1734 or Paeniclostridium_sordellii_UMC4401__.RAST.CDS.591 or Paeniclostridium_sordellii_UMC4401__.RAST.CDS.1612. MetaNetX MNXR27667.
- 9-methyl-3-hydroxy-decanoyl-ACP => 9-methyl-trans-dec-2-enoyl-ACP + H2O in the cytoplasm. 9-methyl-3-hydroxy-decanoyl-ACP hydro-lyase (EC 4.2.1.59), no gene assigned. MetaNetX MNXR27668.
- 9-methyl-trans-dec-2-enoyl-ACP + H+ + NADH => 9-methyl-decanoyl-ACP + NAD+ in the cytoplasm. 9-methyl-trans-dec-2-enoyl-ACPNAD+ oxidoreductase (A-specific) (EC 1.3.1.9), no gene assigned. MetaNetX MNXR27715.
- 9-methyl-decanoyl-ACP + H+ + Malonyl-[acyl-carrier protein] => 11-methyl-3-oxo-dodecanoyl-ACP + acyl carrier protein + CO2 in the cytoplasm. 9-methyl-decanoyl-ACPmalonyl-[acyl-carrier-protein] C-acyltransferase (decarboxylating) (EC 2.3.1.41), encoded by Paeniclostridium_sordellii_UMC4401__.RAST.CDS.2405 and Paeniclostridium_sordellii_UMC4401__.RAST.CDS.2400. MetaNetX MNXR47564.
- 11-methyl-3-oxo-dodecanoyl-ACP + H+ + NADPH <=> 11-methyl-3-hydroxy-dodecanoyl-ACP + NADP+ in the cytoplasm. 11-methyl-3-oxo-dodecanoyl-ACPNADP+ oxidoreductase (EC 1.1.1.100), encoded by Paeniclostridium_sordellii_UMC4401__.RAST.CDS.1817 or Paeniclostridium_sordellii_UMC4401__.RAST.CDS.1657 or Paeniclostridium_sordellii_UMC4401__.RAST.CDS.1612 or Paeniclostridium_sordellii_UMC4401__.RAST.CDS.1734 or Paeniclostridium_sordellii_UMC4401__.RAST.CDS.591 or Paeniclostridium_sordellii_UMC4401__.RAST.CDS.2402. MetaNetX MNXR27671.
- 11-methyl-3-hydroxy-dodecanoyl-ACP => 11-methyl-trans-dodec-2-enoyl-ACP + H2O in the cytoplasm. 11-methyl-3-hydroxy-dodecanoyl-ACP hydro-lyase (EC 4.2.1.59), no gene assigned. MetaNetX MNXR27672.
- 11-methyl-trans-dodec-2-enoyl-ACP + H+ + NADH => 11-methyl-dodecanoyl-ACP + NAD+ in the cytoplasm. 11-methyl-trans-dodec-2-enoyl-ACPNAD+ oxidoreductase (A-specific) (EC 1.3.1.9), no gene assigned. MetaNetX MNXR27716.
- 11-methyl-dodecanoyl-ACP + H+ + Malonyl-[acyl-carrier protein] => 13-methyl-3-oxo-tetra-decanoyl-ACP + acyl carrier protein + CO2 in the cytoplasm. 11-methyl-dodecanoyl-ACPmalonyl-[acyl-carrier-protein] C-acyltransferase (decarboxylating) (EC 2.3.1.41), encoded by Paeniclostridium_sordellii_UMC4401__.RAST.CDS.2405 and Paeniclostridium_sordellii_UMC4401__.RAST.CDS.2400. MetaNetX MNXR47565.
- 13-methyl-3-oxo-tetra-decanoyl-ACP + H+ + NADPH <=> 13-methyl-3-hydroxy-tetra-decanoyl-ACP + NADP+ in the cytoplasm. 13-methyl-3-oxo-tetra-decanoyl-ACPNADP+ oxidoreductase (EC 1.1.1.100), encoded by Paeniclostridium_sordellii_UMC4401__.RAST.CDS.1817 or Paeniclostridium_sordellii_UMC4401__.RAST.CDS.1657 or Paeniclostridium_sordellii_UMC4401__.RAST.CDS.1734 or Paeniclostridium_sordellii_UMC4401__.RAST.CDS.591 or Paeniclostridium_sordellii_UMC4401__.RAST.CDS.1612 or Paeniclostridium_sordellii_UMC4401__.RAST.CDS.2402. MetaNetX MNXR27675.
- 13-methyl-3-hydroxy-tetra-decanoyl-ACP => 13-methyl-trans-tetra-dec-2-enoyl-ACP + H2O in the cytoplasm. 13-methyl-3-hydroxy-tetra-decanoyl-ACP hydro-lyase (EC 4.2.1.59), no gene assigned. MetaNetX MNXR27676.
- 13-methyl-trans-tetra-dec-2-enoyl-ACP + H+ + NADH => 13-methyl-tetra-decanoyl-ACP + NAD+ in the cytoplasm. 13-methyl-trans-tetra-dec-2-enoyl-ACPNAD+ oxidoreductase (A-specific) (EC 1.3.1.9), no gene assigned. MetaNetX MNXR27717.
- 13-methyl-tetra-decanoyl-ACP + H+ + Malonyl-[acyl-carrier protein] => 15-methyl-3-oxo-hexa-decanoyl-ACP + acyl carrier protein + CO2 in the cytoplasm. 13-methyl-tetra-decanoyl-ACPmalonyl-[acyl-carrier-protein] C-acyltransferase (decarboxylating) (EC 2.3.1.41), encoded by Paeniclostridium_sordellii_UMC4401__.RAST.CDS.2400 and Paeniclostridium_sordellii_UMC4401__.RAST.CDS.2405. MetaNetX MNXR47566.
- 15-methyl-3-oxo-hexa-decanoyl-ACP + H+ + NADPH <=> 15-methyl-3-hydroxy-hexa-decanoyl-ACP + NADP+ in the cytoplasm. 15-methyl-3-oxo-hexa-decanoyl-ACPNADP+ oxidoreductase (EC 1.1.1.100), encoded by Paeniclostridium_sordellii_UMC4401__.RAST.CDS.1657 or Paeniclostridium_sordellii_UMC4401__.RAST.CDS.1817 or Paeniclostridium_sordellii_UMC4401__.RAST.CDS.1734 or Paeniclostridium_sordellii_UMC4401__.RAST.CDS.1612 or Paeniclostridium_sordellii_UMC4401__.RAST.CDS.591 or Paeniclostridium_sordellii_UMC4401__.RAST.CDS.2402. MetaNetX MNXR27679.
- 15-methyl-3-hydroxy-hexa-decanoyl-ACP => 15-methyl-trans-hexa-dec-2-enoyl-ACP + H2O in the cytoplasm. 15-methyl-3-hydroxy-hexa-decanoyl-ACP hydro-lyase (EC 4.2.1.59), no gene assigned. MetaNetX MNXR27680.
- 15-methyl-trans-hexa-dec-2-enoyl-ACP + H+ + NADPH => 15-methyl-hexa-decanoyl-ACP + NADP+ in the cytoplasm. 15mtpalm2eACP[c][e]:nad[c]P+ oxidoreductase (A-specific) (EC 1.3.1.10), no gene assigned. MetaNetX MNXR27681.
- 2-methylbutanoyl-ACP,2-methylbutyryl-ACP + H+ + Malonyl-[acyl-carrier protein] => 4-methyl-3-oxo-hexanoyl-ACP + acyl carrier protein + CO2 in the cytoplasm. 4-methyl-3-oxo-hexanoyl-ACPmalonyl-[acyl-carrier-protein] C-acyltransferase (decarboxylating) (EC 2.3.1.41), encoded by Paeniclostridium_sordellii_UMC4401__.RAST.CDS.2405 and Paeniclostridium_sordellii_UMC4401__.RAST.CDS.2400. MetaNetX MNXR47554.
- 4-methyl-3-oxo-hexanoyl-ACP + H+ + NADPH <=> 4-methyl-3-hydroxy-hexanoyl-ACP + NADP+ in the cytoplasm. 4-methyl-3-oxo-hexanoyl-ACPNADP+ oxidoreductase (EC 1.1.1.100), encoded by Paeniclostridium_sordellii_UMC4401__.RAST.CDS.2402 or Paeniclostridium_sordellii_UMC4401__.RAST.CDS.1657 or Paeniclostridium_sordellii_UMC4401__.RAST.CDS.1817 or Paeniclostridium_sordellii_UMC4401__.RAST.CDS.1734 or Paeniclostridium_sordellii_UMC4401__.RAST.CDS.591 or Paeniclostridium_sordellii_UMC4401__.RAST.CDS.1612. MetaNetX MNXR27634.
- 4-methyl-3-hydroxy-hexanoyl-ACP => 4-methyl-trans-hex-2-enoyl-ACP + H2O in the cytoplasm. 4-methyl-3-hydroxy-hexanoyl-ACP hydro-lyase (EC 4.2.1.59), no gene assigned. MetaNetX MNXR27635.
- 4-methyl-trans-hex-2-enoyl-ACP + H+ + NADPH => 4-methyl-hexanoyl-ACP + NADP+ in the cytoplasm. 4mthex2eACP[c][e]:nad[c]P+ oxidoreductase (A-specific) (EC 1.3.1.10), no gene assigned. MetaNetX MNXR27636.
- 4-methyl-hexanoyl-ACP + H+ + Malonyl-[acyl-carrier protein] => 6-methyl-3-oxo-octanoyl-ACP + acyl carrier protein + CO2 in the cytoplasm. 4-methyl-hexanoyl-ACPmalonyl-[acyl-carrier-protein] C-acyltransferase (decarboxylating) (EC 2.3.1.41), encoded by Paeniclostridium_sordellii_UMC4401__.RAST.CDS.2400 and Paeniclostridium_sordellii_UMC4401__.RAST.CDS.2405. MetaNetX MNXR47555.
- 6-methyl-3-oxo-octanoyl-ACP + H+ + NADPH <=> 6-methyl-3-hydroxy-octanoyl-ACP + NADP+ in the cytoplasm. 6-methyl-3-oxo-octanoyl-ACPNADP+ oxidoreductase (EC 1.1.1.100), encoded by Paeniclostridium_sordellii_UMC4401__.RAST.CDS.1612 or Paeniclostridium_sordellii_UMC4401__.RAST.CDS.1734 or Paeniclostridium_sordellii_UMC4401__.RAST.CDS.591 or Paeniclostridium_sordellii_UMC4401__.RAST.CDS.1657 or Paeniclostridium_sordellii_UMC4401__.RAST.CDS.1817 or Paeniclostridium_sordellii_UMC4401__.RAST.CDS.2402. MetaNetX MNXR27638.
- 6-methyl-3-hydroxy-octanoyl-ACP => 6-methyl-trans-oct-2-enoyl-ACP + H2O in the cytoplasm. 6-methyl-3-hydroxy-octanoyl-ACP hydro-lyase (EC 4.2.1.59), no gene assigned. MetaNetX MNXR27639.
- 6-methyl-trans-oct-2-enoyl-ACP + H+ + NADH => 6-methyl-octanoyl-ACP + NAD+ in the cytoplasm. 6-methyl-trans-oct-2-enoyl-ACPNAD+ oxidoreductase (A-specific) (EC 1.3.1.9), no gene assigned. MetaNetX MNXR27708.
- 6-methyl-octanoyl-ACP + H+ + Malonyl-[acyl-carrier protein] => 8-methyl-3-oxo-decanoyl-ACP + acyl carrier protein + CO2 in the cytoplasm. 6-methyl-octanoyl-ACPmalonyl-[acyl-carrier-protein] C-acyltransferase (decarboxylating) (EC 2.3.1.41), encoded by Paeniclostridium_sordellii_UMC4401__.RAST.CDS.2400 and Paeniclostridium_sordellii_UMC4401__.RAST.CDS.2405. MetaNetX MNXR47556.
- 8-methyl-3-oxo-decanoyl-ACP + H+ + NADPH <=> 8-methyl-3-hydroxy-decanoyl-ACP + NADP+ in the cytoplasm. 8-methyl-3-oxo-decanoyl-ACPNADP+ oxidoreductase (EC 1.1.1.100), encoded by Paeniclostridium_sordellii_UMC4401__.RAST.CDS.1612 or Paeniclostridium_sordellii_UMC4401__.RAST.CDS.1734 or Paeniclostridium_sordellii_UMC4401__.RAST.CDS.591 or Paeniclostridium_sordellii_UMC4401__.RAST.CDS.1817 or Paeniclostridium_sordellii_UMC4401__.RAST.CDS.1657 or Paeniclostridium_sordellii_UMC4401__.RAST.CDS.2402. MetaNetX MNXR27642.
- 8-methyl-3-hydroxy-decanoyl-ACP => 8-methyl-trans-dec-2-enoyl-ACP + H2O in the cytoplasm. 8-methyl-3-hydroxy-decanoyl-ACP hydro-lyase (EC 4.2.1.59), no gene assigned. MetaNetX MNXR27643.
- 8-methyl-trans-dec-2-enoyl-ACP + H+ + NADH => 8-methyl-decanoyl-ACP + NAD+ in the cytoplasm. 8-methyl-trans-dec-2-enoyl-ACPNAD+ oxidoreductase (A-specific) (EC 1.3.1.9), no gene assigned. MetaNetX MNXR27709.
- 8-methyl-decanoyl-ACP + H+ + Malonyl-[acyl-carrier protein] => 10-methyl-3-oxo-dodecanoyl-ACP + acyl carrier protein + CO2 in the cytoplasm. 8-methyl-decanoyl-ACPmalonyl-[acyl-carrier-protein] C-acyltransferase (decarboxylating) (EC 2.3.1.41), encoded by Paeniclostridium_sordellii_UMC4401__.RAST.CDS.2405 and Paeniclostridium_sordellii_UMC4401__.RAST.CDS.2400. MetaNetX MNXR47557.
- 10-methyl-3-oxo-dodecanoyl-ACP + H+ + NADPH <=> 10-methyl-3-hydroxy-dodecanoyl-ACP + NADP+ in the cytoplasm. 10-methyl-3-oxo-dodecanoyl-ACPNADP+ oxidoreductase (EC 1.1.1.100), encoded by Paeniclostridium_sordellii_UMC4401__.RAST.CDS.2402 or Paeniclostridium_sordellii_UMC4401__.RAST.CDS.1612 or Paeniclostridium_sordellii_UMC4401__.RAST.CDS.1734 or Paeniclostridium_sordellii_UMC4401__.RAST.CDS.591 or Paeniclostridium_sordellii_UMC4401__.RAST.CDS.1657 or Paeniclostridium_sordellii_UMC4401__.RAST.CDS.1817. MetaNetX MNXR27646.
- 10-methyl-3-hydroxy-dodecanoyl-ACP => 10-methyl-trans-dodec-2-enoyl-ACP + H2O in the cytoplasm. 10-methyl-3-hydroxy-dodecanoyl-ACP hydro-lyase (EC 4.2.1.59), no gene assigned. MetaNetX MNXR27647.
- 10-methyl-trans-dodec-2-enoyl-ACP + H+ + NADPH => 10-methyl-dodecanoyl-ACP + NADP+ in the cytoplasm. 10mtddec2eACP[c][e]:nad[c]P+ oxidoreductase (A-specific) (EC 1.3.1.10), no gene assigned. MetaNetX MNXR27648.
- 10-methyl-dodecanoyl-ACP + H+ + Malonyl-[acyl-carrier protein] => 12-methyl-3-oxo-tetra-decanoyl-ACP + acyl carrier protein + CO2 in the cytoplasm. 10-methyl-dodecanoyl-ACPmalonyl-[acyl-carrier-protein] C-acyltransferase (decarboxylating) (EC 2.3.1.41), encoded by Paeniclostridium_sordellii_UMC4401__.RAST.CDS.2405 and Paeniclostridium_sordellii_UMC4401__.RAST.CDS.2400. MetaNetX MNXR47558.
- 12-methyl-3-oxo-tetra-decanoyl-ACP + H+ + NADPH <=> 12-methyl-3-hydroxy-tetra-decanoyl-ACP + NADP+ in the cytoplasm. 12-methyl-3-oxo-tetra-decanoyl-ACPNADP+ oxidoreductase (EC 1.1.1.100), encoded by Paeniclostridium_sordellii_UMC4401__.RAST.CDS.2402 or Paeniclostridium_sordellii_UMC4401__.RAST.CDS.591 or Paeniclostridium_sordellii_UMC4401__.RAST.CDS.1734 or Paeniclostridium_sordellii_UMC4401__.RAST.CDS.1612 or Paeniclostridium_sordellii_UMC4401__.RAST.CDS.1657 or Paeniclostridium_sordellii_UMC4401__.RAST.CDS.1817. MetaNetX MNXR27650.
- 12-methyl-3-hydroxy-tetra-decanoyl-ACP => 12-methyl-trans-tetra-dec-2-enoyl-ACP + H2O in the cytoplasm. 12-methyl-3-hydroxy-tetra-decanoyl-ACP hydro-lyase (EC 4.2.1.59), no gene assigned. MetaNetX MNXR27651.
- 12-methyl-trans-tetra-dec-2-enoyl-ACP + H+ + NADH => 12-methyl-tetra-decanoyl-ACP + NAD+ in the cytoplasm. 12-methyl-trans-tetra-dec-2-enoyl-ACPNAD+ oxidoreductase (A-specific) (EC 1.3.1.9), no gene assigned. MetaNetX MNXR27711.
- 12-methyl-tetra-decanoyl-ACP + H+ + Malonyl-[acyl-carrier protein] => 14-methyl-3-oxo-hexa-decanoyl-ACP + acyl carrier protein + CO2 in the cytoplasm. 12-methyl-tetra-decanoyl-ACPmalonyl-[acyl-carrier-protein] C-acyltransferase (decarboxylating) (EC 2.3.1.41), encoded by Paeniclostridium_sordellii_UMC4401__.RAST.CDS.2400 and Paeniclostridium_sordellii_UMC4401__.RAST.CDS.2405. MetaNetX MNXR47559.
- 14-methyl-3-oxo-hexa-decanoyl-ACP + H+ + NADPH <=> 14-methyl-3-hydroxy-hexa-decanoyl-ACP + NADP+ in the cytoplasm. 14-methyl-3-oxo-hexa-decanoyl-ACPNADP+ oxidoreductase (EC 1.1.1.100), encoded by Paeniclostridium_sordellii_UMC4401__.RAST.CDS.2402 or Paeniclostridium_sordellii_UMC4401__.RAST.CDS.591 or Paeniclostridium_sordellii_UMC4401__.RAST.CDS.1734 or Paeniclostridium_sordellii_UMC4401__.RAST.CDS.1612 or Paeniclostridium_sordellii_UMC4401__.RAST.CDS.1817 or Paeniclostridium_sordellii_UMC4401__.RAST.CDS.1657. MetaNetX MNXR27654.
- 14-methyl-3-hydroxy-hexa-decanoyl-ACP => 14-methyl-trans-hexa-dec-2-enoyl-ACP + H2O in the cytoplasm. 14-methyl-3-hydroxy-hexa-decanoyl-ACP hydro-lyase (EC 4.2.1.59), no gene assigned. MetaNetX MNXR27655.
- 14-methyl-trans-hexa-dec-2-enoyl-ACP + H+ + NADPH => 14-methyl-hexa-decanoyl-ACP + NADP+ in the cytoplasm. 14mtpalm2eACP[c][e]:nad[c]P+ oxidoreductase (A-specific) (EC 1.3.1.10), no gene assigned. MetaNetX MNXR27656.
- 4-methyl-pentanoyl-ACP + H+ + Malonyl-[acyl-carrier protein] => 6-methyl-3-oxo-heptanoyl-ACP + acyl carrier protein + CO2 in the cytoplasm. 4-methyl-pentanoyl-ACPmalonyl-[acyl-carrier-protein] C-acyltransferase (decarboxylating) (EC 2.3.1.41), encoded by Paeniclostridium_sordellii_UMC4401__.RAST.CDS.2400 and Paeniclostridium_sordellii_UMC4401__.RAST.CDS.2405. MetaNetX MNXR47569.
- 6-methyl-3-oxo-heptanoyl-ACP + H+ + NADPH <=> 6-methyl-3-hydroxy-heptanoyl-ACP + NADP+ in the cytoplasm. 6-methyl-3-oxo-heptanoyl-ACPNADP+ oxidoreductase (EC 1.1.1.100), encoded by Paeniclostridium_sordellii_UMC4401__.RAST.CDS.1734 or Paeniclostridium_sordellii_UMC4401__.RAST.CDS.1612 or Paeniclostridium_sordellii_UMC4401__.RAST.CDS.591 or Paeniclostridium_sordellii_UMC4401__.RAST.CDS.1657 or Paeniclostridium_sordellii_UMC4401__.RAST.CDS.1817 or Paeniclostridium_sordellii_UMC4401__.RAST.CDS.2402. MetaNetX MNXR27688.
- Butyryl-ACP (n-C4:0ACP) + H+ + Malonyl-[acyl-carrier protein] => 3-Oxohexanoyl-[acyl-carrier protein] + acyl carrier protein + CO2 in the cytoplasm. 3-oxoacyl-[acyl-carrier-protein] synthase (n-C6:0) (EC 2.3.1.41), encoded by Paeniclostridium_sordellii_UMC4401__.RAST.CDS.2405 and Paeniclostridium_sordellii_UMC4401__.RAST.CDS.2400. MetaNetX MNXR81385.
- 3-Oxohexanoyl-[acyl-carrier protein] + H+ + NADPH <=> (R)-3-Hydroxyhexanoyl-[acyl-carrier protein] + NADP+ in the cytoplasm. 3-oxoacyl-[acyl-carrier-protein] reductase (n-C6:0) (EC 1.1.1.100), encoded by Paeniclostridium_sordellii_UMC4401__.RAST.CDS.2402 or Paeniclostridium_sordellii_UMC4401__.RAST.CDS.1817 or Paeniclostridium_sordellii_UMC4401__.RAST.CDS.1657 or Paeniclostridium_sordellii_UMC4401__.RAST.CDS.1734 or Paeniclostridium_sordellii_UMC4401__.RAST.CDS.591 or Paeniclostridium_sordellii_UMC4401__.RAST.CDS.1612. MetaNetX MNXR68190.
- 6-methyl-heptanoyl-ACP + H+ + Malonyl-[acyl-carrier protein] => 8-methyl-3-oxo-nonanoyl-ACP + acyl carrier protein + CO2 in the cytoplasm. 6-methyl-heptanoyl-ACPmalonyl-[acyl-carrier-protein] C-acyltransferase (decarboxylating) (EC 2.3.1.41), encoded by Paeniclostridium_sordellii_UMC4401__.RAST.CDS.2400 and Paeniclostridium_sordellii_UMC4401__.RAST.CDS.2405. MetaNetX MNXR47570.
- 8-methyl-3-oxo-nonanoyl-ACP + H+ + NADPH <=> 8-methyl-3-hydroxy-nonanoyl-ACP + NADP+ in the cytoplasm. 8-methyl-3-oxo-nonanoyl-ACPNADP+ oxidoreductase (EC 1.1.1.100), encoded by Paeniclostridium_sordellii_UMC4401__.RAST.CDS.2402 or Paeniclostridium_sordellii_UMC4401__.RAST.CDS.1657 or Paeniclostridium_sordellii_UMC4401__.RAST.CDS.1817 or Paeniclostridium_sordellii_UMC4401__.RAST.CDS.1734 or Paeniclostridium_sordellii_UMC4401__.RAST.CDS.591 or Paeniclostridium_sordellii_UMC4401__.RAST.CDS.1612. MetaNetX MNXR27692.
- H+ + Hexanoyl-ACP (n-C6:0ACP) + Malonyl-[acyl-carrier protein] => 3-Oxooctanoyl-[acyl-carrier protein] + acyl carrier protein + CO2 in the cytoplasm. 3-oxoacyl-[acyl-carrier-protein] synthase (n-C8:0) (EC 2.3.1.41), encoded by Paeniclostridium_sordellii_UMC4401__.RAST.CDS.2400 and Paeniclostridium_sordellii_UMC4401__.RAST.CDS.2405. MetaNetX MNXR81386.
- 3-Oxooctanoyl-[acyl-carrier protein] + H+ + NADPH <=> (R)-3-Hydroxyoctanoyl-[acyl-carrier protein] + NADP+ in the cytoplasm. 3-oxoacyl-[acyl-carrier-protein] reductase (n-C8:0) (EC 1.1.1.100), encoded by Paeniclostridium_sordellii_UMC4401__.RAST.CDS.1734 or Paeniclostridium_sordellii_UMC4401__.RAST.CDS.1612 or Paeniclostridium_sordellii_UMC4401__.RAST.CDS.591 or Paeniclostridium_sordellii_UMC4401__.RAST.CDS.1657 or Paeniclostridium_sordellii_UMC4401__.RAST.CDS.1817 or Paeniclostridium_sordellii_UMC4401__.RAST.CDS.2402. MetaNetX MNXR68191.
- 8-methyl-nonanoyl-ACP + H+ + Malonyl-[acyl-carrier protein] => 10-methyl-3-oxo-undecanoyl-ACP + acyl carrier protein + CO2 in the cytoplasm. 8-methyl-nonanoyl-ACPmalonyl-[acyl-carrier-protein] C-acyltransferase (decarboxylating) (EC 2.3.1.41), encoded by Paeniclostridium_sordellii_UMC4401__.RAST.CDS.2400 and Paeniclostridium_sordellii_UMC4401__.RAST.CDS.2405. MetaNetX MNXR47571.
- 10-methyl-3-oxo-undecanoyl-ACP + H+ + NADPH <=> 10-methyl-3-hydroxy-undecanoyl-ACP + NADP+ in the cytoplasm. 10-methyl-3-oxo-undecanoyl-ACPNADP+ oxidoreductase (EC 1.1.1.100), encoded by Paeniclostridium_sordellii_UMC4401__.RAST.CDS.591 or Paeniclostridium_sordellii_UMC4401__.RAST.CDS.1734 or Paeniclostridium_sordellii_UMC4401__.RAST.CDS.1612 or Paeniclostridium_sordellii_UMC4401__.RAST.CDS.1657 or Paeniclostridium_sordellii_UMC4401__.RAST.CDS.1817 or Paeniclostridium_sordellii_UMC4401__.RAST.CDS.2402. MetaNetX MNXR27696.
- (R)-3-hydroxybutanoyl-CoA(4-) <=> crotonoyl-CoA(4-) + H2O in the cytoplasm. 3-hydroxyacyl-CoA ((R)-3-hydroxybutanoyl-CoA) (EC 4.2.1.55), no gene assigned. MetaNetX MNXR154.
- (S)-3-hydroxybutanoyl-CoA(4-) <=> crotonoyl-CoA(4-) + H2O in the cytoplasm. 3-hydroxyacyl-CoA dehydratase (3-hydroxybutanoyl-CoA) (EC 4.2.1.17), no gene assigned. MetaNetX MNXR1863.
- 2-methylcrotonoyl-CoA(4-) + H2O <=> (2S,3S)-3-hydroxy-2-methylbutanoyl-CoA(4-) in the cytoplasm. 2-Methylprop-2-enoyl-CoA (2-Methylbut-2-enoyl-CoA) (EC 4.2.1.17), no gene assigned. MetaNetX MNXR1873.
- (2S,3S)-3-hydroxy-2-methylbutanoyl-CoA(4-) + NAD+ <=> 2-methylacetoacetyl-CoA(4-) + H+ + NADH in the cytoplasm. 3-hydroxyacyl-CoA dehydrogenase (2-Methylacetoacetyl-CoA) (EC 1.1.1.35), no gene assigned. MetaNetX MNXR2909.
- Acetoacetyl-CoA + H+ + NADH <=> (S)-3-hydroxybutanoyl-CoA(4-) + NAD+ in the cytoplasm. 3-hydroxyacyl-CoA dehydrogenase (acetoacetyl-CoA) (EC 1.1.1.35), no gene assigned. MetaNetX MNXR2899.
- Acetyl-ACP + H+ + Malonyl-[acyl-carrier protein] => acyl carrier protein + Acetoacetyl-ACP + CO2 in the cytoplasm. beta-ketoacyl-ACP synthase (EC 2.3.1.41), encoded by Paeniclostridium_sordellii_UMC4401__.RAST.CDS.2405 and Paeniclostridium_sordellii_UMC4401__.RAST.CDS.2400. MetaNetX MNXR83172.
- Acetoacetyl-ACP + H+ + NADPH <=> (3R)-3-Hydroxyacyl-[acyl-carrier protein] + NADP+ in the cytoplasm. 3-oxoacyl-[acyl-carrier-protein] reductase (n-C4:0) (EC 1.1.1.100), encoded by Paeniclostridium_sordellii_UMC4401__.RAST.CDS.1817 or Paeniclostridium_sordellii_UMC4401__.RAST.CDS.1657 or Paeniclostridium_sordellii_UMC4401__.RAST.CDS.591 or Paeniclostridium_sordellii_UMC4401__.RAST.CDS.1734 or Paeniclostridium_sordellii_UMC4401__.RAST.CDS.1612 or Paeniclostridium_sordellii_UMC4401__.RAST.CDS.2402. MetaNetX MNXR74285.